Pathway: Carbapenem biosynthesis - Rhodoluna sp. KAS3
KEGG pathway rhok00332
Organism: Rhodoluna sp. KAS3 (Prokaryotes > Bacteria > Actinomycetota > Rhodoluna)
Projected from a reference pathway through KEGG orthologs, so not all of it need apply to this organism.
Only part of this genome's gene assignments is listed here.
Class: Metabolism > Biosynthesis of other secondary metabolites

Reactions:
  L-Glutamyl 5-phosphate => L-Glutamate 5-semialdehyde. L-Glutamate 5-semialdehyde + Orthophosphate + NADP+ <=> L-Glutamyl 5-phosphate + NADPH + H+ (R03313, EC 1.2.1.41). Catalysed by glutamate-5-semialdehyde dehydrogenase: proA (RKAS3_07600).
